D-glycero-D-manno-heptose 7-phosphate biosynthesis in Dinghuibacter silviterrae

Class: Carbohydrate biosynthesis. Proteins placed by automatic annotation (unreviewed entries).

Sub-pathway: D-glycero-alpha-D-manno-heptose 7-phosphate and D-glycero-beta-D-manno-heptose 7-phosphate from sedoheptulose 7-phosphate
Step 1 of 1: D-sedoheptulose-7-phosphate isomerase (EC 5.3.1.28). Genes: gmhA (EDB95_1087, A0A4R8DSD0), gmhA (EDB95_2802, A0A4R8DUC3)
  2 D-sedoheptulose 7-phosphate = D-glycero-alpha-D-manno-heptose 7-phosphate + D-glycero-beta-D-manno-heptose 7-phosphate [RHEA:27489]
